Isopentenyl diphosphate biosynthesis via DXP pathway in Petrimonas mucosa

Class: Isoprenoid biosynthesis. Proteins placed by automatic annotation (unreviewed entries).

Sub-pathway: isopentenyl diphosphate from 1-deoxy-D-xylulose 5-phosphate
Step 1 of 6: 1-deoxy-D-xylulose-5-phosphate reductoisomerase (EC 1.1.1.267). Genes: dxr (ING2E5A_1321, A0A1G4G6Q6)
  2-C-methyl-D-erythritol 4-phosphate + NADP(+) = 1-deoxy-D-xylulose 5-phosphate + NADPH + H(+) [RHEA:13717]
Step 2 of 6: 2-C-methyl-D-erythritol 4-phosphate cytidylyltransferase (EC 2.7.7.60). Genes: ispD (ING2E5A_0131, A0A1G4G391)
  2-C-methyl-D-erythritol 4-phosphate + CTP + H(+) = 4-CDP-2-C-methyl-D-erythritol + diphosphate [RHEA:13429]
Step 3 of 6: 4-(cytidine 5'-diphospho)-2-C-methyl-D-erythritol kinase (EC 2.7.1.148). Genes: ispE (ING2E5A_2314, A0A1G4G9D7)
  4-CDP-2-C-methyl-D-erythritol + ATP = 4-CDP-2-C-methyl-D-erythritol 2-phosphate + ADP + H(+) [RHEA:18437]
Step 4 of 6: 2-C-methyl-D-erythritol 2,4-cyclodiphosphate synthase (EC 4.6.1.12). Genes: ispF (ING2E5A_0474, A0A1G4G448)
  4-CDP-2-C-methyl-D-erythritol 2-phosphate = 2-C-methyl-D-erythritol 2,4-cyclic diphosphate + CMP [RHEA:23864]
Step 5 of 6: (E)-4-hydroxy-3-methylbut-2-enyl-diphosphate synthase (flavodoxin) (EC 1.17.7.3). Genes: ispG (ING2E5A_0319, A0A1G4G3R5)
  (2E)-4-hydroxy-3-methylbut-2-enyl diphosphate + oxidized [flavodoxin] + H2O + 2 H(+) = 2-C-methyl-D-erythritol 2,4-cyclic diphosphate + reduced [flavodoxin] [RHEA:43604]
Step 6 of 6: 4-hydroxy-3-methylbut-2-enyl diphosphate reductase (EC 1.17.7.4). Genes: ispH (ING2E5A_1048, A0A1G4G5U2)
  isopentenyl diphosphate + 2 oxidized [2Fe-2S]-[ferredoxin] + H2O = (2E)-4-hydroxy-3-methylbut-2-enyl diphosphate + 2 reduced [2Fe-2S]-[ferredoxin] + 2 H(+) [RHEA:24488]
  dimethylallyl diphosphate + 2 oxidized [2Fe-2S]-[ferredoxin] + H2O = (2E)-4-hydroxy-3-methylbut-2-enyl diphosphate + 2 reduced [2Fe-2S]-[ferredoxin] + 2 H(+) [RHEA:24825]
